Organism: Aegilops tauschii
Source: MapMan bin assignment (PLAZA 5.0)

Subgroup 1 (4):
AET7Gv20884700, AET4Gv20155600, AET5Gv20995600, AET2Gv20552500

Subgroup 2 (7):
AET1Gv20555200, AET1Gv20704500, AET5Gv20391000, AET2Gv21254500, AET3Gv20324100, AET4Gv20502200, AET3Gv20648300

MapMan bin: Protein modification > phosphorylation > TKL protein kinase superfamily > LRR-VI protein kinase families
Identifier: 18.4.1.6
Parent bin: Protein modification > phosphorylation > TKL protein kinase superfamily
Child terms with annotated genes: Protein modification > phosphorylation > TKL protein kinase superfamily > LRR-VI protein kinase families > protein kinase (LRR-VI-1) (4); Protein modification > phosphorylation > TKL protein kinase superfamily > LRR-VI protein kinase families > protein kinase (LRR-VI-2) (7)
